# Chromatin organisation > organelle machinery > plastid nucleoid-associated activities > DNA-binding factor (PEND)

Organism: Lotus japonicus
Source: MapMan bin assignment (MapMan store resource 543)

Genes assigned to this bin (1):
- lotjagi5g1v0264200_lc

Identifier: 12.7.2.1
Parent bin: Chromatin organisation > organelle machinery > plastid nucleoid-associated activities
